Organism: Hoylesella pleuritidis F0068. Proteins placed by automatic annotation (unreviewed entries).

Member: beta-ketoacyl-[acyl-carrier-protein] synthase III (EC 2.3.1.180). Genes: fabH (HMPREF1218_1465, U2MJ27)
  malonyl-[ACP] + acetyl-CoA + H(+) = 3-oxobutanoyl-[ACP] + CO2 + CoA [RHEA:12080]
Member: 3-oxoacyl-[acyl-carrier-protein] reductase (EC 1.1.1.100). Genes: fabG (HMPREF1218_0129, U2MPY7)
  a (3R)-hydroxyacyl-[ACP] + NADP(+) = a 3-oxoacyl-[ACP] + NADPH + H(+) [RHEA:17397]
Member: beta-ketoacyl-[acyl-carrier-protein] synthase I (EC 2.3.1.41); beta-ketoacyl-[acyl-carrier-protein] synthase II (EC 2.3.1.179). Genes: fabF (HMPREF1218_0774, U2L034)
  a fatty acyl-[ACP] + malonyl-[ACP] + H(+) = a 3-oxoacyl-[ACP] + holo-[ACP] + CO2 [RHEA:22836]
  (9Z)-hexadecenoyl-[ACP] + malonyl-[ACP] + H(+) = 3-oxo-(11Z)-octadecenoyl-[ACP] + holo-[ACP] + CO2 [RHEA:55040]
Other members. Genes: acpP (HMPREF1218_0775, U2L0B9), acpP (HMPREF1218_1667, U2LA91)

Pathway: fatty acid biosynthesis (lipid metabolism) in Hoylesella pleuritidis F0068.
